L-proline biosynthesis in Nitrosomonas eutropha C91

Class: Amino-acid biosynthesis. Proteins placed by automatic annotation (unreviewed entries).

Sub-pathway: L-proline from L-glutamate 5-semialdehyde
Step 1 of 1: pyrroline-5-carboxylate reductase (EC 1.5.1.2). Genes: proC (Neut_2148, Q0AE62)
  L-proline + NADP(+) = (S)-1-pyrroline-5-carboxylate + NADPH + 2 H(+) [RHEA:14109]
  L-proline + NAD(+) = (S)-1-pyrroline-5-carboxylate + NADH + 2 H(+) [RHEA:14105]
